Organism: Atta colombica. Proteins placed by automatic annotation (unreviewed entries).

Sub-pathway: 5-phospho-alpha-D-ribose 1-diphosphate from D-ribose 5-phosphate (route I)
Step 1 of 1: ribose-phosphate diphosphokinase (EC 2.7.6.1). Genes: ALC53_10743 (A0A151I051)
  D-ribose 5-phosphate + ATP = 5-phospho-alpha-D-ribose 1-diphosphate + AMP + H(+) [RHEA:15609]

Pathway: 5-phospho-alpha-D-ribose 1-diphosphate biosynthesis (metabolic intermediate biosynthesis) in Atta colombica.
